Adenosylcobalamin biosynthesis in Planomonospora parontospora subsp. sphaerica

Class: Cofactor biosynthesis. Proteins placed by automatic annotation (unreviewed entries).

Sub-pathway: cob(II)yrinate a,c-diamide from precorrin-2 (aerobic route)
Step 9 of 10: hydrogenobyrinic acid a,c-diamide synthase (glutamine-hydrolyzing) (EC 6.3.5.9). Genes: cobB (PS9374_04344, A0A171DIE2)
  hydrogenobyrinate + 2 L-glutamine + 2 ATP + 2 H2O = hydrogenobyrinate a,c-diamide + 2 L-glutamate + 2 ADP + 2 phosphate + 2 H(+) [RHEA:12544]

Sub-pathway: cob(II)yrinate a,c-diamide from sirohydrochlorin (anaerobic route)
Step 6 of 10: cobalt-precorrin-5B (C(1))-methyltransferase (EC 2.1.1.195). Genes: cbiD (PS9374_02932, A0A171CVC6)
  Co-precorrin-5B + S-adenosyl-L-methionine = Co-precorrin-6A + S-adenosyl-L-homocysteine [RHEA:26285]

Sub-pathway: adenosylcobalamin from cob(II)yrinate a,c-diamide
Step 2 of 7: corrinoid adenosyltransferase (EC 2.5.1.17). Genes: PS9374_01062 (A0A171BQ78)
  2 cob(II)alamin + reduced [electron-transfer flavoprotein] + 2 ATP = 2 adenosylcob(III)alamin + 2 triphosphate + oxidized [electron-transfer flavoprotein] + 3 H(+) [RHEA:28671]
  2 cob(II)yrinate a,c diamide + reduced [electron-transfer flavoprotein] + 2 ATP = 2 adenosylcob(III)yrinate a,c-diamide + 2 triphosphate + oxidized [electron-transfer flavoprotein] + 3 H(+) [RHEA:11528]
Step 5 of 7: adenosylcobinamide-phosphate guanylyltransferase (EC 2.7.7.62); adenosylcobinamide kinase (EC 2.7.1.156). Genes: PS9374_00606 (A0A161LAQ8)
  adenosylcob(III)inamide phosphate + GTP + H(+) = adenosylcob(III)inamide-GDP + diphosphate [RHEA:22712]
  adenosylcob(III)inamide + ATP = adenosylcob(III)inamide phosphate + ADP + H(+) [RHEA:15769]
  adenosylcob(III)inamide + GTP = adenosylcob(III)inamide phosphate + GDP + H(+) [RHEA:15765]
Step 7 of 7: adenosylcobinamide-GDP ribazoletransferase (EC 2.7.8.26). Genes: cobS (PS9374_00607, A0A171BEH0)
  alpha-ribazole 5'-phosphate + adenosylcob(III)inamide-GDP = adenosylcob(III)alamin 5'-phosphate + GMP + H(+) [RHEA:23560]
  alpha-ribazole + adenosylcob(III)inamide-GDP = adenosylcob(III)alamin + GMP + H(+) [RHEA:16049]

Not placed at a step:
Other members. Genes: cobQ (PS9374_06586, A0A161LNC9), cobH (PS9374_02929, A0A171CV83), PS9374_02930 (A0A171CV98), PS9374_02931 (A0A171CVB0), PS9374_02934 (A0A171CVE4), PS9374_02935 (A0A171CVF8), cobD (PS9374_06585, A0A171DPB3), PS9374_06610 (A0A171DPE2)
